L-arginine biosynthesis in Alishewanella aestuarii B11

Class: Amino-acid biosynthesis. Proteins placed by automatic annotation (unreviewed entries).

Sub-pathway: N(2)-acetyl-L-ornithine from L-glutamate
Step 1 of 4: amino-acid N-acetyltransferase (EC 2.3.1.1). Genes: argA (AEST_02350, J2IIQ9)
  L-glutamate + acetyl-CoA = N-acetyl-L-glutamate + CoA + H(+) [RHEA:24292]
Step 2 of 4: acetylglutamate kinase (EC 2.7.2.8). Genes: argB (AEST_21700, J1Q1X0)
  N-acetyl-L-glutamate + ATP = N-acetyl-L-glutamyl 5-phosphate + ADP [RHEA:14629]
Step 3 of 4: N-acetyl-gamma-glutamyl-phosphate reductase (EC 1.2.1.38). Genes: argC (AEST_21710, J2IED5)
  N-acetyl-L-glutamate 5-semialdehyde + phosphate + NADP(+) = N-acetyl-L-glutamyl 5-phosphate + NADPH + H(+) [RHEA:21588]
Step 4 of 4: acetylornithine transaminase (EC 2.6.1.11). Genes: argD (AEST_21470, J1YB43)
  N(2)-acetyl-L-ornithine + 2-oxoglutarate = N-acetyl-L-glutamate 5-semialdehyde + L-glutamate [RHEA:18049]

Sub-pathway: carbamoyl phosphate from bicarbonate
Step 1 of 1: carbamoyl-phosphate synthase (glutamine-hydrolyzing) (EC 6.3.5.5). Genes: carA (AEST_19830, J1QHA1)
  hydrogencarbonate + L-glutamine + 2 ATP + H2O = carbamoyl phosphate + L-glutamate + 2 ADP + phosphate + 2 H(+) [RHEA:18633]
  L-glutamine + H2O = L-glutamate + NH4(+) [RHEA:15889]
Step 1 of 1: carbamoyl-phosphate synthase (glutamine-hydrolyzing) (EC 6.3.5.5); carbamoyl-phosphate synthase (ammonia) (EC 6.3.4.16). Genes: carB (AEST_19820, J1YAQ8)
  hydrogencarbonate + L-glutamine + 2 ATP + H2O = carbamoyl phosphate + L-glutamate + 2 ADP + phosphate + 2 H(+) [RHEA:18633]
  hydrogencarbonate + NH4(+) + 2 ATP = carbamoyl phosphate + 2 ADP + phosphate + 2 H(+) [RHEA:18029]

Sub-pathway: L-arginine from L-ornithine and carbamoyl phosphate
Step 2 of 3: argininosuccinate synthase (EC 6.3.4.5). Genes: argG (AEST_21680, J1QHR8)
  L-citrulline + L-aspartate + ATP = 2-(N(omega)-L-arginino)succinate + AMP + diphosphate + H(+) [RHEA:10932]
Step 3 of 3: argininosuccinate lyase (EC 4.3.2.1); amino-acid N-acetyltransferase (EC 2.3.1.1). Genes: argH (AEST_21670, J1YB60)
  2-(N(omega)-L-arginino)succinate = fumarate + L-arginine [RHEA:24020]
  L-glutamate + acetyl-CoA = N-acetyl-L-glutamate + CoA + H(+) [RHEA:24292]

Not placed at a step:
Other members. Genes: argR (AEST_23730, J1Q0Y9)
